Pathogenic Escherichia coli infection - Kosakonia cowanii
KEGG pathway kco05130
Organism: Kosakonia cowanii (Prokaryotes > Bacteria > Enterobacteria > Kosakonia)
Derived from the reference map by orthology, which does not show that the pathway is active here.
Class: Human Diseases > Infectious disease: bacterial

[Genes]
  BWI95_14970: aldehyde dehydrogenase [K00134; EC 1.2.1.12]
  BWI95_18150: type I glyceraldehyde-3-phosphate dehydrogenase [K00134; EC 1.2.1.12]
